Tetrahydrofolate biosynthesis in Mucilaginibacter gracilis

Class: Cofactor biosynthesis. Proteins placed by automatic annotation (unreviewed entries).

Sub-pathway: 2-amino-4-hydroxy-6-hydroxymethyl-7,8-dihydropteridine diphosphate from 7,8-dihydroneopterin triphosphate
Step 3 of 4: dihydroneopterin aldolase (EC 4.1.2.25). Genes: BDD43_3347 (A0A495J2F3)
  7,8-dihydroneopterin = 6-hydroxymethyl-7,8-dihydropterin + glycolaldehyde [RHEA:10540]

Sub-pathway: 5,6,7,8-tetrahydrofolate from 7,8-dihydrofolate
Step 1 of 1: dihydrofolate reductase (EC 1.5.1.3). Genes: BDD43_5512 (A0A495J9T7)
  (6S)-5,6,7,8-tetrahydrofolate + NADP(+) = 7,8-dihydrofolate + NADPH + H(+) [RHEA:15009]

Not placed at a step:
Other members. Genes: BDD43_5491 (A0A495J8K3)
